A KEGG organism pathway
Organism: Streptomyces coeruleorubidus (Prokaryotes > Bacteria > Actinomycetota > Streptomyces)
Derived from the reference map by orthology, which does not show that the pathway is active here.

Genes
- CP976_36945: CoA transferase [K01796; EC 5.1.99.4]
- CP976_01095: acyl-CoA synthetase [K01897; EC 6.2.1.3]
- CP976_03050: AMP-dependent synthetase [K01897; EC 6.2.1.3]
- CP976_03930: fatty-acid--CoA ligase [K01897; EC 6.2.1.3]
- CP976_09580: long-chain fatty acid--CoA ligase [K01897; EC 6.2.1.3]
- CP976_12310: long-chain fatty acid--CoA ligase [K01897; EC 6.2.1.3]
- CP976_14930: long-chain fatty acid--CoA ligase [K01897; EC 6.2.1.3]
- CP976_25150: long-chain fatty acid--CoA ligase [K01897; EC 6.2.1.3]
- CP976_36090: long-chain fatty acid--CoA ligase [K01897; EC 6.2.1.3]
- CP976_40495: long-chain fatty acid--CoA ligase [K01897; EC 6.2.1.3]
- CP976_37000: FAD-binding oxidoreductase [K00273; EC 1.4.3.3]
- CP976_37595: NADP-dependent isocitrate dehydrogenase [K00031; EC 1.1.1.42]
- CP976_16190: hydroxymethylglutaryl-CoA lyase [K01640; EC 4.1.3.4]
- CP976_28655: catalase [K03781; EC 1.11.1.6]
- CP976_34660: catalase [K03781; EC 1.11.1.6]
- CP976_35525: catalase [K03781; EC 1.11.1.6]
- CP976_40755: catalase [K03781; EC 1.11.1.6]
- CP976_15330: superoxide dismutase [K04564; EC 1.15.1.1]

Name of this pathway: Peroxisome - Streptomyces coeruleorubidus
KEGG pathway scoe04146
Class: Cellular Processes > Transport and catabolism
